Plant polysaccharide degradation in Lactobacillus salivarius ERR2221323
Subsystem of AGORA2 Lactobacillus salivarius ERR2221323, a genome-scale metabolic model of Lactobacillus salivarius ERR2221323, version 2.01. It holds 8 reactions and 3 genes.
Reactions are grouped by the subsystem they have in other AGORA2 strains.

1. Beta-2-1 fructan degradation, extracellular (KESTOASEe), EC 3.2.1.65
   2 Water + Kestose (2 fru, 1 glc inulin-type fructo-oligosaccharide) -> 2 D-Fructose + D-glucose  (extracellular)

2. Beta-2-1 fructan degradation, extracellular (KESTOPTASEe), EC 3.2.1.65
   4 Water + Kestopentaose (4 fru, 1 glc inulin-type fructo-oligosaccharide) -> 4 D-Fructose + D-glucose  (extracellular)

3. Beta-2-1 fructan degradation, extracellular (KESTOTTRASEe), EC 3.2.1.65
   3 Water + Kestotetraose (3 fru, 1 glc inulin-type fructo-oligosaccharide) -> 3 D-Fructose + D-glucose  (extracellular)

4. a-galactosidase (stachyose) (STYSGH), EC 3.2.1.22
   Water + Stachyose <-> D-Galactose + Raffinose  (cytoplasm)
   Genes: ERR2221323.contigs.RAST.CDS.848 or ERR2221323.contigs.RAST.CDS.344
   MetaNetX MNXR35877

5. Raffinose galactohydrolase (RAFGH), EC 3.2.1.22
   Water + Raffinose -> D-Galactose + Sucrose  (cytoplasm)
   Genes: ERR2221323.contigs.RAST.CDS.848 or ERR2221323.contigs.RAST.CDS.344
   MetaNetX MNXR32322

6. sucrose hydrolyzing enzyme (SUCR), EC 3.2.1.26
   Water + Sucrose -> D-Fructose + D-glucose  (cytoplasm)
   MetaNetX MNXR93687

7. raffinose hydrolyzing enzyme (RAFH), EC 3.2.1.26
   Water + Raffinose -> D-Fructose + Melibiose  (cytoplasm)
   Genes: ERR2221323.contigs.RAST.CDS.9
   MetaNetX MNXR84097

8. a-galactosidase (melibiose) (GALS3), EC 3.2.1.22
   Water + Melibiose -> D-Galactose + D-glucose  (cytoplasm)
   Genes: ERR2221323.contigs.RAST.CDS.344 or ERR2221323.contigs.RAST.CDS.848
   MetaNetX MNXR93706

Genes: ERR2221323.contigs.RAST.CDS.344, ERR2221323.contigs.RAST.CDS.848, ERR2221323.contigs.RAST.CDS.9